Chromatin organisation > nucleosome remodeling > other chromatin remodeling activities > Rad54-like group > chromatin remodeling factor (ATRX)
Pisum sativum, MapMan bin assignment (PLAZA 5.0)

Identifier: 12.4.8.1.2
Parent bin: Chromatin organisation > nucleosome remodeling > other chromatin remodeling activities > Rad54-like group

Genes assigned to this bin (1):
- Psat6g144360
